# Valine, leucine and isoleucine biosynthesis - Caenorhabditis remanei (nematode)
KEGG pathway crq00290
Organism: Caenorhabditis remanei (nematode) (Eukaryotes > Animals > other Ecdysozoa > Nematodes)
The steps and any description are KEGG's general ones. This genome's genes are matched to them by orthology.
Class: Metabolism > Amino acid metabolism

## Reactions
* 3-Methyl-2-oxobutanoic acid => L-Valine. L-Valine + 2-Oxoglutarate <=> 3-Methyl-2-oxobutanoic acid + L-Glutamate (R01214, EC 2.6.1.42). Catalysed by branched-chain amino acid aminotransferase: GCK72_024931, GCK72_021932.
* (S)-3-Methyl-2-oxopentanoic acid => L-Isoleucine. L-Isoleucine + 2-Oxoglutarate <=> (S)-3-Methyl-2-oxopentanoic acid + L-Glutamate (R02199, EC 2.6.1.42). Catalysed by branched-chain amino acid aminotransferase: GCK72_024931, GCK72_021932.
* L-Threonine => 2-Oxobutanoate. L-Threonine <=> 2-Oxobutanoate + Ammonia (R00996, EC 4.3.1.19). Catalysed by threonine dehydratase: GCK72_005040, GCK72_022335, GCK72_008079.
* L-Leucine <=> 4-Methyl-2-oxopentanoate. L-Leucine + 2-Oxoglutarate <=> 4-Methyl-2-oxopentanoate + L-Glutamate (R01090, EC 2.6.1.42). Catalysed by branched-chain amino acid aminotransferase: GCK72_024931, GCK72_021932.
